Terpenoid backbone biosynthesis - Desulfurococcus mucosus
KEGG pathway dmu00900
Organism: Desulfurococcus mucosus (Prokaryotes > Archaea > Thermoproteota > Desulfurococcus)
The steps and any description are KEGG's general ones. This genome's genes are matched to them by orthology.
Only part of this genome's gene assignments is listed here.
Class: Metabolism > Metabolism of terpenoids and polyketides

C5 isoprenoid biosynthesis, mevalonate pathway, archaea (module M00849, complete in this genome)
1) Acetyl-CoA <=> Acetoacetyl-CoA. 2 Acetyl-CoA <=> CoA + Acetoacetyl-CoA (R00238, EC 2.3.1.9). Catalysed by acetyl-CoA C-acetyltransferase: Desmu_0383.
2) Acetoacetyl-CoA + Acetyl-CoA => (S)-3-Hydroxy-3-methylglutaryl-CoA. (S)-3-Hydroxy-3-methylglutaryl-CoA + CoA <=> Acetyl-CoA + H2O + Acetoacetyl-CoA (R01978, EC 2.3.3.10). Catalysed by hydroxymethylglutaryl-CoA synthase: Desmu_0797.
3) (S)-3-Hydroxy-3-methylglutaryl-CoA <=> (R)-Mevalonate. (R)-Mevalonate + CoA + 2 NAD+ <=> (S)-3-Hydroxy-3-methylglutaryl-CoA + 2 NADH + 2 H+ (R02081, EC 1.1.1.88). Catalysed by hydroxymethylglutaryl-CoA reductase: Desmu_0460.
4) (R)-Mevalonate => (R)-5-Phosphomevalonate. ATP + (R)-Mevalonate <=> ADP + (R)-5-Phosphomevalonate (R02245, EC 2.7.1.36). Catalysed by mevalonate kinase: Desmu_0298.
5) (R)-5-Phosphomevalonate => trans-Anhydromevalonate 5-phosphate. (R)-5-Phosphomevalonate <=> trans-Anhydromevalonate 5-phosphate + H2O (R12894, EC 4.2.1.182). Catalysed by phosphomecalonate degydratase small subunit: Desmu_0693; phosphomecalonate degydratase large subunit: Desmu_0694.
6) trans-Anhydromevalonate 5-phosphate => Isopentenyl phosphate. trans-Anhydromevalonate 5-phosphate <=> Isopentenyl phosphate + CO2 (R12895, EC 4.1.1.126). Catalysed by flavin prenyltransferase: Desmu_0235; anhydromevalonate phosphate decarboxylase: Desmu_0695.
7) From the product of step 3: (R)-Mevalonate => (R)-Mevalonate 3-phosphate. Reaction R10779.
8) (R)-Mevalonate 3-phosphate => (R)-Mevalonate 3,5-bisphosphate. Reaction R10780.
9) (R)-Mevalonate 3,5-bisphosphate => Isopentenyl phosphate. Reaction R10781.
10) Isopentenyl phosphate => Isopentenyl diphosphate. ATP + Isopentenyl phosphate <=> ADP + Isopentenyl diphosphate (R10093, EC 2.7.4.26). Catalysed by isopentenyl phosphate kinase: Desmu_1042.
11) Isopentenyl diphosphate <=> Dimethylallyl diphosphate (R01123, EC 5.3.3.2). Catalysed by isopentenyl-diphosphate Delta-isomerase: Desmu_1347.

C10-C20 isoprenoid biosynthesis, bacteria (module M00364, complete in this genome)
1) Dimethylallyl diphosphate + Isopentenyl diphosphate => Geranyl diphosphate. Dimethylallyl diphosphate + Isopentenyl diphosphate <=> Diphosphate + Geranyl diphosphate (R01658, EC 2.5.1.1). Catalysed by geranylgeranyl diphosphate synthase, type I: Desmu_0148.
2) Geranyl diphosphate + Isopentenyl diphosphate => trans,trans-Farnesyl diphosphate. Geranyl diphosphate + Isopentenyl diphosphate <=> Diphosphate + trans,trans-Farnesyl diphosphate (R02003, EC 2.5.1.10). Catalysed by geranylgeranyl diphosphate synthase, type I: Desmu_0148.
3) trans,trans-Farnesyl diphosphate + Isopentenyl diphosphate => Geranylgeranyl diphosphate. trans,trans-Farnesyl diphosphate + Isopentenyl diphosphate <=> Diphosphate + Geranylgeranyl diphosphate (R02061, EC 2.5.1.29). Catalysed by geranylgeranyl diphosphate synthase, type I: Desmu_0148.

Further reactions
  Geranylgeranyl diphosphate => tritrans,heptacis-Undecaprenyl diphosphate. Geranylgeranyl diphosphate + 7 Isopentenyl diphosphate <=> 7 Diphosphate + tritrans,heptacis-Undecaprenyl diphosphate (R09730, EC 2.5.1.89). Catalysed by tritrans,polycis-undecaprenyl-diphosphate synthase [geranylgeranyl-diphosphate specific]: Desmu_0134.

Modules complete in this genome
  C10-C20 isoprenoid biosynthesis, bacteria (M00364)
  C10-C20 isoprenoid biosynthesis, archaea (M00365)
  C5 isoprenoid biosynthesis, mevalonate pathway, archaea (M00849)
